2853160.3 (emmamglass/ProbioticsAndWomensHealth): Glucosinolate biosynthesis
Organism: Streptococcus vulneris
6 reactions and 1 gene.
The model file names no subsystems; reactions are grouped by the subsystem or pathway that their identifiers have in BiGG, VMH, KEGG or MetaCyc, so a group may be only a fragment of its pathway.
Identifiers like std:SPPN_06190 are KEGG genes, often of other species, which seem to stand in for this genome's matching genes.

1. 2-(2'-methylthio)ethylmalate hydroxymutase, EC 5.4.4.-
   2-(2'-Methylthio)ethylmalate ⇌ 3-(2'-Methylthio)ethylmalate  (cytosol)
   Genes: std:SPPN_06190

2. 2-(3'-methylthio)heptylmalate hydroxymutase, EC 5.4.4.-
   2-(7'-Methylthio)heptylmalate ⇌ 3-(7'-Methylthio)heptylmalate  (cytosol)
   Genes: std:SPPN_06190

3. 2-(3'-methylthio)butylmalate hydroxymutase, EC 5.4.4.-
   2-(4'-Methylthio)butylmalate ⇌ 3-(4'-Methylthio)butylmalate  (cytosol)
   Genes: std:SPPN_06190

4. 2-(3'-methylthio)pentylmalate hydroxymutase, EC 5.4.4.-
   2-(5'-Methylthio)pentylmalate ⇌ 3-(5'-Methylthio)pentylmalate  (cytosol)
   Genes: std:SPPN_06190

5. 2-(3'-methylthio)hexylmalate hydroxymutase, EC 5.4.4.-
   2-(6'-Methylthio)hexylmalate ⇌ 3-(6'-Methylthio)hexylmalate  (cytosol)
   Genes: std:SPPN_06190

6. 2-(3'-methylthio)propylmalate hydroxymutase, EC 5.4.4.-
   2-(3'-Methylthio)propylmalate ⇌ 3-(3'-Methylthio)propylmalate  (cytosol)
   Genes: std:SPPN_06190